Organism: Clostridioides difficile 630. Proteins placed by automatic annotation (unreviewed entries).

Sub-pathway: (R)-pantoate from 3-methyl-2-oxobutanoate
Step 2 of 2: 2-dehydropantoate 2-reductase (EC 1.1.1.169). Genes: CD630_01880 (Q18CT0)
  (R)-pantoate + NADP(+) = 2-dehydropantoate + NADPH + H(+) [RHEA:16233]

Pathway: (R)-pantothenate biosynthesis (cofactor biosynthesis) in Clostridioides difficile 630.
